CTP biosynthesis via de novo pathway in Desulfoglaeba alkanexedens ALDC

Class: Pyrimidine metabolism. Proteins placed by automatic annotation (unreviewed entries).

Sub-pathway: UDP from UMP (UMPK route)
Step 1 of 1: UMP kinase (EC 2.7.4.22). Genes: pyrH (FDQ92_04050, A0A4V1ERF1)
  UMP + ATP = UDP + ADP [RHEA:24400]

Sub-pathway: CTP from UDP
Step 2 of 2: CTP synthase (glutamine hydrolyzing) (EC 6.3.4.2). Genes: pyrG (FDQ92_13395, A0A4P8L532)
  UTP + L-glutamine + ATP + H2O = CTP + L-glutamate + ADP + phosphate + 2 H(+) [RHEA:26426]
  UTP + NH4(+) + ATP = CTP + ADP + phosphate + 2 H(+) [RHEA:16597]
  L-glutamine + H2O = L-glutamate + NH4(+) [RHEA:15889]
